Organism: Bombycilla garrulus. Proteins placed by automatic annotation (unreviewed entries).

Member: aldose 1-epimerase (EC 5.1.3.3). Genes: Galm (BOMGAR_R12429, A0A7L1LZK0)
  alpha-D-glucose = beta-D-glucose [RHEA:10264]
  alpha-D-galactose = beta-D-galactose [RHEA:28675]
Member: UDP-glucose--hexose-1-phosphate uridylyltransferase (EC 2.7.7.12). Genes: Galt (BOMGAR_R04159, A0A7L1M4U7)
  alpha-D-galactose 1-phosphate + UDP-alpha-D-glucose = alpha-D-glucose 1-phosphate + UDP-alpha-D-galactose [RHEA:13989]
Member: UDP-glucose 4-epimerase (EC 5.1.3.2); UDP-N-acetylglucosamine 4-epimerase (EC 5.1.3.7). Genes: Gale (BOMGAR_R02045, A0A7L1MST0)
  UDP-alpha-D-glucose = UDP-alpha-D-galactose [RHEA:22168]
  UDP-N-acetyl-alpha-D-glucosamine = UDP-N-acetyl-alpha-D-galactosamine [RHEA:20517]

Pathway: galactose metabolism (carbohydrate metabolism) in Bombycilla garrulus.
